Pathway: Nicotinate and nicotinamide metabolism - Streptomyces lunaelactis
KEGG pathway slk00760
Organism: Streptomyces lunaelactis (Prokaryotes > Bacteria > Actinomycetota > Streptomyces)
Derived from the reference map by orthology, which does not show that the pathway is active here.
Class: Metabolism > Metabolism of cofactors and vitamins

NAD biosynthesis, aspartate => quinolinate => NAD (module M00115, complete in this genome):
Step 1: L-Aspartate => Iminoaspartate. L-Aspartate + Oxygen <=> Iminoaspartate + Hydrogen peroxide (R00481, EC 1.4.3.16). Catalysed by L-aspartate oxidase: SLUN_22510.
Step 2: Iminoaspartate => Quinolinate. Quinolinate + 2 H2O + Orthophosphate <=> Iminoaspartate + Glycerone phosphate (R04292, EC 2.5.1.72). Catalysed by quinolinate synthase: SLUN_10590.
Step 3: Quinolinate => Nicotinate D-ribonucleotide. Nicotinate D-ribonucleotide + Diphosphate + CO2 <=> Quinolinate + 5-Phospho-alpha-D-ribose 1-diphosphate (R03348, EC 2.4.2.19). Catalysed by nicotinate-nucleotide pyrophosphorylase (carboxylating): SLUN_22515.
Step 4: Nicotinate D-ribonucleotide <=> Deamino-NAD+. ATP + Nicotinate D-ribonucleotide <=> Diphosphate + Deamino-NAD+ (R03005, EC 2.7.7.1, 2.7.7.18). Catalysed by nicotinate-nucleotide adenylyltransferase: SLUN_13085; HTH-type transcriptional regulator, transcriptional repressor of NAD biosynthesis genes: SLUN_08460.
Step 5: Deamino-NAD+ => NAD+. ATP + Deamino-NAD+ + L-Glutamine + H2O <=> AMP + Diphosphate + NAD+ + L-Glutamate (R00257, EC 6.3.5.1). Catalysed by NAD+ synthase (glutamine-hydrolysing): SLUN_11115.

Further reactions:
* Maleic acid <=> Fumarate (R01087, EC 5.2.1.1). Catalysed by maleate isomerase: SLUN_14460.
* Succinate semialdehyde => Succinate. Succinate semialdehyde + NAD+ + H2O <=> Succinate + NADH + H+ (R00713, EC 1.2.1.16). Catalysed by succinate-semialdehyde dehydrogenase / glutarate-semialdehyde dehydrogenase: gabD2 (SLUN_24290), SLUN_30140.
* Succinate semialdehyde => Succinate. Succinate semialdehyde + NADP+ + H2O <=> Succinate + NADPH + H+ (R00714, EC 1.2.1.16, 1.2.1.79). Catalysed by succinate-semialdehyde dehydrogenase / glutarate-semialdehyde dehydrogenase: gabD2, SLUN_30140.
* Nicotinate D-ribonucleotide <=> Nicotinate. Nicotinate D-ribonucleotide + Diphosphate + ADP + Orthophosphate <=> Nicotinate + 5-Phospho-alpha-D-ribose 1-diphosphate + ATP + H2O + H+ (R01724, EC 6.3.4.21). Catalysed by nicotinate phosphoribosyltransferase: SLUN_14920.
* Nicotinate D-ribonucleotide => Nicotinate D-ribonucleoside. Nicotinate D-ribonucleotide + H2O <=> Nicotinate D-ribonucleoside + Orthophosphate (R03346, EC 3.1.3.5). Catalysed by 5'-nucleotidase: SLUN_18465; 5'-nucleotidase: SLUN_14590.
* Nicotinate D-ribonucleoside <=> Nicotinate. Nicotinate D-ribonucleoside + Orthophosphate <=> Nicotinate + alpha-D-Ribose 1-phosphate + H+ (R02295, EC 2.4.2.1). Catalysed by purine-nucleoside phosphorylase: SLUN_24940.
* Nicotinamide => Nicotinate. Nicotinamide + H2O <=> Nicotinate + Ammonia (R01268, EC 3.5.1.19). Catalysed by nicotinamidase/pyrazinamidase: SLUN_04575, SLUN_14925.
* Nicotinamide D-ribonucleotide <=> NAD+. ATP + Nicotinamide D-ribonucleotide <=> Diphosphate + NAD+ (R00137, EC 2.7.7.1, 2.7.7.18). Catalysed by nicotinate-nucleotide adenylyltransferase: SLUN_13085; HTH-type transcriptional regulator, transcriptional repressor of NAD biosynthesis genes: SLUN_08460.
* NAD+ => NADP+. ATP + NAD+ <=> ADP + NADP+ (R00104, EC 2.7.1.23). Catalysed by NAD+ kinase: SLUN_08540.
* Nicotinamide D-ribonucleotide => Nicotinate D-ribonucleotide. Nicotinamide D-ribonucleotide + H2O <=> Nicotinate D-ribonucleotide + Ammonia (R02322, EC 3.5.1.42). Catalysed by nicotinamide-nucleotide amidase: SLUN_29140.
* Nicotinamide D-ribonucleotide => Nicotinamide-beta-riboside. Nicotinamide D-ribonucleotide + H2O <=> Nicotinamide-beta-riboside + Orthophosphate (R02323, EC 3.1.3.5). Catalysed by 5'-nucleotidase: SLUN_18465; 5'-nucleotidase: SLUN_14590.
* Nicotinamide-beta-riboside <=> Nicotinamide. Nicotinamide-beta-riboside + Orthophosphate <=> Nicotinamide + alpha-D-Ribose 1-phosphate (R02294, EC 2.4.2.1). Catalysed by purine-nucleoside phosphorylase: SLUN_24940.
* Nicotinamide-beta-riboside => Nicotinamide D-ribonucleotide. ATP + Nicotinamide-beta-riboside <=> ADP + Nicotinamide D-ribonucleotide (R02324, EC 2.7.1.22). Catalysed by HTH-type transcriptional regulator, transcriptional repressor of NAD biosynthesis genes: SLUN_08460.

Modules complete in this genome:
* NAD biosynthesis, aspartate => quinolinate => NAD (M00115)
